Protoporphyrin-IX biosynthesis in Natrinema pellirubrum DSM 15624

Class: Porphyrin-containing compound metabolism. Proteins placed by automatic annotation (unreviewed entries).

Sub-pathway: 5-aminolevulinate from L-glutamyl-tRNA(Glu)
Step 1 of 2: glutamyl-tRNA reductase (EC 1.2.1.70). Genes: hemA (C488_07072, L0JJI1), hemA (C488_11384, L0JPI4)
  (S)-4-amino-5-oxopentanoate + tRNA(Glu) + NADP(+) = L-glutamyl-tRNA(Glu) + NADPH + H(+) [RHEA:12344]
Step 2 of 2: glutamate-1-semialdehyde 2,1-aminomutase (EC 5.4.3.8). Genes: hemL (C488_18370, L0JRU0)
  (S)-4-amino-5-oxopentanoate = 5-aminolevulinate [RHEA:14265]

Sub-pathway: coproporphyrinogen-III from 5-aminolevulinate
Step 1 of 4: porphobilinogen synthase (EC 4.2.1.24). Genes: C488_18355 (L0JPU3)
  2 5-aminolevulinate = porphobilinogen + 2 H2O + H(+) [RHEA:24064]
